Organism: Lotus japonicus
Source: MapMan bin assignment (PLAZA 5.0)

Genes assigned to this bin (4):
Lj5g0014115 Lj4g0022393 Lj1g0004747 Lj3g0015386

MapMan bin: Protein biosynthesis > ribosome biogenesis > large ribosomal subunit (LSU) > LSU processome > pre-60S ribosomal subunit nuclear assembly > assembly factor (RID3)
Identifier: 17.1.2.2.1.13
Parent bin: Protein biosynthesis > ribosome biogenesis > large ribosomal subunit (LSU) > LSU processome > pre-60S ribosomal subunit nuclear assembly
